Reactions with no subsystem in Cronobacter turicensis (strain DSM 18703 / LMG 23827 / z3032) (part 6 of 6)
Subsystem of Path2Models BMID000000141663, a genome-scale metabolic model of Cronobacter turicensis (strain DSM 18703 / LMG 23827 / z3032). It holds 918 reactions and 770 genes.

reaction | equation | compartment | EC | gene rule | PMID
MNXR62064_i | an MDO-6-(glycerophospho)-D-glucose + 1,2-diacyl-sn-glycerol <=> an MDO-O-glucose + sn-glycerol 3-phosphate(2-) | intracellular | 2.7.8.20 | MetaCyc_GI0P_601_MONOMER | -
MNXR61487_i | a DNA containing 6-O-methylguanine + peptidyl-cysteine <=> DNA (without 6-O-methylguanine) + a protein-S-methyl-L-cysteine | intracellular | 2.1.1.63 | MetaCyc_GI0P_637_MONOMER or MetaCyc_GI0P_2093_MONOMER or MetaCyc_GI0P_2939_MONOMER | -
citrate hydroxymutase | isocitrate(3-) <=> citrate | intracellular | 4.2.1.3 | CTU_07550 or CTU_23450 | -
MNXR62766_i | 2 H(+) + N(2)-citryl-N(6)-acetyl-N(6)-hydroxylysine + 2 ADP + 2 phosphate <=> citrate + H2O + N(6)-acetyl-N(6)-hydroxy-L-lysine zwitterion + 2 ATP | intracellular | 6.3.2.38 | MetaCyc_GI0P_4424_MONOMER | -
MNXR62767_i | H2O + N(6)-acetyl-N(6)-hydroxy-L-lysine zwitterion + 2 ATP + N(2)-citryl-N(6)-acetyl-N(6)-hydroxylysine <=> 2 H(+) + aerobactin + 2 ADP + 2 phosphate | intracellular | 6.3.2.39 | MetaCyc_GI0P_4426_MONOMER | -
3-isopropylmalate dehydratase | (2S)-2-isopropylmalate(2-) <=> (2R,3S)-3-isopropylmalate(2-) | intracellular | 4.2.1.33 | CTU_07050 or CTU_07040 or MetaCyc_GI0P_738_MONOMER or MetaCyc_GI0P_739_MONOMER | -
MNXR63871_i | ADP + single-stranded DNA + phosphate <=> a supercoiled duplex DNA + ATP | intracellular | - | MetaCyc_GI0P_265_MONOMER or MetaCyc_GI0P_1186_MONOMER or MetaCyc_GI0P_1451_MONOMER or MetaCyc_GI0P_3859_MONOMER or MetaCyc_GI0P_4258_MONOMER | -
MNXR20037_i | a cis-Δ3-decenoyl-[acp] <=> a trans-Δ2-decenoyl-[acp] | intracellular | 5.3.3.14 | - | -
glycinamide ribonucleotide transformylase | H(+) + N(2)-formyl-N(1)-(5-phospho-D-ribosyl)glycinamide(2-) + ADP + phosphate <=> ATP + formate + N(1)-(5-phospho-D-ribosyl)glycinamide(1-) | intracellular | 2.1.2.- | MetaCyc_GI0P_2591_MONOMER | -
GTP 7,8-8,9-dihydrolase | H2O + GTP <=> H(+) + formate + 7,8-dihydroneopterin 3'-triphosphate(4-) | intracellular | 3.5.4.16 | MetaCyc_GI0P_2891_MONOMER | -
cyclic bis(3->5')diguanylate 3-guanylylhydrolase | H2O + c-di-GMP(2-) <=> H(+) + pGpG(3-) | intracellular | 3.1.4.52 | MetaCyc_GI0P_4125_MONOMER | -
MNXR61721_i | H2O + a dextran <=> glucose | intracellular | 3.2.1.70 | MetaCyc_GI0P_1292_MONOMER | -
MNXR62109_i | H(+) + 5-dehydro-2-deoxy-D-gluconate <=> H(+) + 3D-3,5/4-trihydroxycyclohexane-1,2-dione + H2O | intracellular | 3.7.1.- | - | -
MNXR56795_i | H(+) + 3D-3,5/4-trihydroxycyclohexane-1,2-dione + H2O <=> 2D-2,3,5/4,6-pentahydroxycyclohexanone | intracellular | 4.2.1.44 | MetaCyc_GI0P_942_MONOMER | -
MNXR56026_i | H(+) + UDP-N-acetylmuramoyl-L-alanyl-D-gamma-glutamyl-meso-2,6-diaminoheptanedioate(4-) + ADP + phosphate <=> ATP + UDP-N-acetyl-alpha-D-muramate + L-Ala-D-Glu-meso-A2pm | intracellular | 6.3.2.- | MetaCyc_GI0P_3717_MONOMER | -
MNXR19869_i | cleaved type-1 transmembrane domains <=> type-1 transmembrane domains | intracellular | 3.4.21.105 | MetaCyc_GI0P_4031_MONOMER | -
MNXR56429_i | H(+) + serine zwitterion + phosphate <=> H(+) + O-phosphonatooxyserine(2-) + H2O | intracellular | 3.1.3.3 | MetaCyc_GI0P_636_MONOMER or MetaCyc_GI0P_3150_MONOMER | -
MNXR62102_i | ATP + cob(I)yrinate a,c-diamide <=> adenosylcob(III)yrinate a,c-diamide + triphosphate(4-) | intracellular | 2.5.1.17 | MetaCyc_GI0P_2410_MONOMER | -
MNXR62919_i | H2O + phosphatidylglycerophosphate (1-octadecenoyl(9Z), 2-palmitoyl) <=> phosphate + 1-18:1-2-16:0-phosphatidylglycerol | intracellular | 3.1.3.27 | MetaCyc_GI0P_2401_MONOMER | -
MNXR63873_i | single-stranded DNA <=> a short RNA Segment | intracellular | 2.7.7.- | MetaCyc_GI0P_3621_MONOMER | -
MNXR22022_i | H2O + benzyl-6-hydroxy-2-cyclohexene-on-oyl <=> H(+) + benzyl alcohol + 6-hydroxy-2-cyclohexen-one-carboxylate | intracellular | 3.1.1.1 | MetaCyc_GI0P_1644_MONOMER or MetaCyc_GI0P_2893_MONOMER or MetaCyc_GI0P_3144_MONOMER or MetaCyc_GI0P_3763_MONOMER or MetaCyc_GI0P_4021_MONOMER | -
MNXR22021_i | H2O + salicyl-6-hydroxy-2-cyclohexene-on-oyl <=> H(+) + salicyl alcohol + 6-hydroxy-2-cyclohexen-one-carboxylate | intracellular | 3.1.1.1 | MetaCyc_GI0P_1644_MONOMER or MetaCyc_GI0P_2893_MONOMER or MetaCyc_GI0P_3144_MONOMER or MetaCyc_GI0P_3763_MONOMER or MetaCyc_GI0P_4021_MONOMER | -
MNXR58824_i | H(+) + D-glycero-beta-D-manno-heptose 1,7-bisphosphate + ADP <=> D-glycero-D-manno-heptose 7-phosphate + ATP | intracellular | 2.7.1.167 | MetaCyc_GI0P_3610_MONOMER | -
D-glycero-beta-D-manno-heptose-7-phosphate aldose-ketose-isomerase | sedoheptulose 7-phosphate(2-) <=> D-glycero-D-manno-heptose 7-phosphate | intracellular | 5.3.1.28 | MetaCyc_GI0P_883_MONOMER | -
MNXR22237_i | H2O + an all-trans-retinyl ester <=> oleate + all-trans-retinol | intracellular | 3.1.1.1 | MetaCyc_GI0P_1644_MONOMER or MetaCyc_GI0P_2893_MONOMER or MetaCyc_GI0P_3144_MONOMER or MetaCyc_GI0P_3763_MONOMER or MetaCyc_GI0P_4021_MONOMER | -
MNXR62631_i | H2O + a dietary all-trans-retinyl ester <=> oleate + all-trans-retinol | intracellular | 3.1.1.3 | MetaCyc_GI0P_2215_MONOMER or MetaCyc_GI0P_2728_MONOMER | -
MNXR1986_i | H2O + myristoyl-CoA(4-) <=> H(+) + CoA + myristate | intracellular | 3.1.2.2, 3.1.2.20 | MetaCyc_GI0P_1081_MONOMER | -
MNXR1984_i | H2O + decanoyl-CoA <=> H(+) + caprate + CoA | intracellular | 3.1.2.2, 3.1.2.20 | - | -
MNXR22956_i | a cis-2-enoyl-CoA + H2O <=> a (3R)-3-hydroxyacyl-CoA | intracellular | 4.2.1.17 | MetaCyc_GI0P_2389_MONOMER | -
MNXR1985_i | H2O + lauroyl-CoA(4-) <=> H(+) + CoA + laurate | intracellular | 2.3.1.16, 3.1.2.2, 3.1.2.20 | - | -
MNXR24217_i | a peptidoglycan polymer <=> a peptidoglycan polymer with GlcNAc end + a peptidoglycan polymer with 1,6-anhydromuropeptide end | intracellular | 3.2.1.- | MetaCyc_GI0P_652_MONOMER or MetaCyc_GI0P_875_MONOMER or MetaCyc_GI0P_3383_MONOMER or MetaCyc_GI0P_3451_MONOMER | -
MNXR9190_i | a tRNA pseudouridine55 <=> a tRNA uridine55 | intracellular | 5.4.99.25 | MetaCyc_GI0P_3434_MONOMER | -
MNXR9191_i | a tRNA pseudouridine65 <=> a tRNA uridine65 | intracellular | 5.4.99.26 | MetaCyc_GI0P_3434_MONOMER | -
MNXR9192_i | a tRNA pseudouridine13 <=> a tRNA uridine13 | intracellular | 5.4.99.27 | MetaCyc_GI0P_3434_MONOMER | -
MNXR9193_i | a tRNA pseudouridine32 <=> a tRNA uridine32 | intracellular | 5.4.99.28 | MetaCyc_GI0P_1769_MONOMER or MetaCyc_GI0P_3434_MONOMER | -
MNXR49336_i | peptidylproline (ω = 180) <=> peptidylproline (ω = 0) | intracellular | 5.2.1.8 | MetaCyc_GI0P_222_MONOMER or MetaCyc_GI0P_688_MONOMER or MetaCyc_GI0P_719_MONOMER or MetaCyc_GI0P_1063_MONOMER or MetaCyc_GI0P_1150_MONOMER or MetaCyc_GI0P_3757_MONOMER or MetaCyc_GI0P_3960_MONOMER or MetaCyc_GI0P_3962_MONOMER or MetaCyc_GI0P_3980_MONOMER | -
MNXR20632_i | a phosphorylated isocitrate dehydrogenase + ADP <=> an isocitrate dehydrogenase + ATP | intracellular | 2.7.11.5 | MetaCyc_GI0P_3898_MONOMER | -
MNXR19906_i | cleaved repressor LexA <=> repressor LexA | intracellular | 3.4.21.88 | MetaCyc_GI0P_3868_MONOMER | -
MNXR24231_i | L-alanyl-D-glutamate <=> L-alanyl-L-glutamate | intracellular | 5.1.1.-, 5.1.1.n1 | MetaCyc_GI0P_2359_MONOMER | -
MNXR2316_i | (6R)-5,10-methenyltetrahydrofolate + ADP + phosphate <=> (6S)-5-formyltetrahydrofolate(2-) + ATP | intracellular | 6.3.3.2 | MetaCyc_GI0P_3551_MONOMER | -
beta-Lactamhydrolase | beta-lactam + H2O <=> a substituted β-amino acid | intracellular | 3.5.2.6 | MetaCyc_GI0P_990_MONOMER or MetaCyc_GI0P_1306_MONOMER or MetaCyc_GI0P_1494_MONOMER or MetaCyc_GI0P_2169_MONOMER | -
ATP:1,6-anhydro-N-acetylmuramate 6-phosphotransferase | H2O + 1,6-anhydro-N-acetyl-beta-muramate + ATP <=> H(+) + N-acetyl-beta-muramate 6-phosphate + ADP | intracellular | 2.7.1.170 | MetaCyc_GI0P_2052_MONOMER | -
MNXR24195_i | 2 H(+) + N-ethylmaleimide <=> N-ethylsuccinimide | intracellular | 1.-.-.- | MetaCyc_GI0P_2041_MONOMER | -
MNXR24228_i | GlcNAc-1,6-anhMurNAc-L-Ala-γ-D-Glu-DAP-D-Ala + H2O <=> N-acetyl-β-D-glucosamine(anhydrous)-N-acetylmuramate + L-alanyl-gamma-D-glutamyl-meso-diaminopimelate-D-alanine | intracellular | 3.5.1.28 | MetaCyc_GI0P_3383_MONOMER or MetaCyc_GI0P_776_MONOMER or MetaCyc_GI0P_1532_MONOMER or MetaCyc_GI0P_3104_MONOMER or MetaCyc_GI0P_3454_MONOMER or MetaCyc_GI0P_3783_MONOMER | -
MNXR63890_i | N-acetyl-beta-D-glucosamine + 1,6-anhydro-N-acetyl-beta-muramate <=> N-acetyl-β-D-glucosamine(anhydrous)-N-acetylmuramate + H2O | intracellular | 3.2.1.52 | MetaCyc_GI0P_1347_MONOMER or MetaCyc_GI0P_1742_MONOMER | -
MNXR26737_i | H2O + L-alanyl-gamma-D-glutamyl-meso-diaminopimelate-D-alanine <=> L-alanyl-gamma-D-glutamyl-meso-diaminopimelate + D-alanine zwitterion | intracellular | 3.4.17.13 | MetaCyc_GI0P_2512_MONOMER | -
MNXR49867_i | peptidoglycan tetrapeptide, glycan chain 1 + peptidoglycan tetrapeptide, glycan chain 2 <=> peptidoglycan DAP-DAP crosslink + D-alanine zwitterion | intracellular | - | MetaCyc_GI0P_1479_MONOMER | -
MNXR62278_i | H(+) + a peptidoglycan with D,D cross-link (S. aureus) + 4 D-alanine zwitterion + Undecaprenyl diphosphate <=> 2 a peptidoglycan dimer (S. aureus) + 3 H2O | intracellular | 3.4.16.4 | MetaCyc_GI0P_426_MONOMER or MetaCyc_GI0P_2776_MONOMER or MetaCyc_GI0P_2872_MONOMER | -
MNXR62347_i | H(+) + a peptidoglycan dimer (S. aureus) + Undecaprenyl diphosphate <=> 2 undecaprenyldiphospho-N-acetyl-(N-acetylglucosaminyl)muramoyl-L-alanyl-D-isoglutaminyl-(glycyl)5-L-lysyl-D-alanyl-D-alanine | intracellular | 2.4.1.129 | MetaCyc_GI0P_751_MONOMER or MetaCyc_GI0P_814_MONOMER or MetaCyc_GI0P_1309_MONOMER or MetaCyc_GI0P_4004_MONOMER | -
MNXR19851_i | D-alanine zwitterion + a N-acetylglucosamine--N-acetylmuramyl-(tetrapeptide) pyrophosphoryl-undecaprenol <=> a lipid II + H2O | intracellular | 3.4.16.4 | MetaCyc_GI0P_426_MONOMER or MetaCyc_GI0P_2776_MONOMER or MetaCyc_GI0P_2872_MONOMER | -
MNXR62358_i | H(+) + a peptidoglycan with D,D cross-link (E. faecium) + 4 D-alanine zwitterion + Undecaprenyl diphosphate <=> 2 a peptidoglycan dimer (E. faeciums) + 3 H2O | intracellular | 3.4.16.4 | MetaCyc_GI0P_426_MONOMER or MetaCyc_GI0P_2776_MONOMER or MetaCyc_GI0P_2872_MONOMER | -
MNXR62357_i | H(+) + a peptidoglycan dimer (E. faeciums) + Undecaprenyl diphosphate <=> 2 N-acetylmuramoyl-L-alanyl-D-isoglutaminyl-N-(β-D-asparaginyl)-L-lysyl-D-alanyl-D-alanine-diphosphoundecaprenyl-N-acetylglucosamine | intracellular | 2.4.1.129 | MetaCyc_GI0P_751_MONOMER or MetaCyc_GI0P_814_MONOMER or MetaCyc_GI0P_1309_MONOMER or MetaCyc_GI0P_4004_MONOMER | -
MNXR62348_i | a peptidoglycan dimer (meso-diaminopimelate containing) + 2 H2O <=> a peptidoglycan with D,D cross-links (meso-diaminopimelate containing) + 2 D-alanine zwitterion + Undecaprenyl diphosphate | intracellular | 3.4.16.4 | MetaCyc_GI0P_426_MONOMER or MetaCyc_GI0P_2776_MONOMER or MetaCyc_GI0P_2872_MONOMER | -
MNXR21182_i | 4 H2O + 2 a peptidoglycan dimer (mycobacteria) <=> H(+) + a peptidoglycan with D,D cross-links (mycobacteria) + 4 D-alanine zwitterion + ω, mono-trans,octa-cis-decaprenyl diphosphate | intracellular | - | MetaCyc_GI0P_814_MONOMER | -
MNXR21372_i | H(+) + ω, mono-trans,octa-cis-decaprenyl diphosphate + a peptidoglycan dimer (mycobacteria) <=> 2 N-acetylglucosamine--N-acetylmuramyl-(pentapeptide) pyrophosphoryl-decaprenol | intracellular | 2.4.1.- | MetaCyc_GI0P_814_MONOMER | -
MNXR21181_i | 4 H2O + 2 a peptidoglycan dimer (mycobacteria) <=> H(+) + a peptidoglycan with L,D cross-links (mycobacteria) + 4 D-alanine zwitterion + ω, mono-trans,octa-cis-decaprenyl diphosphate | intracellular | - | - | -
MNXR19855_i | D-alanine zwitterion + N-Acetyl-D-glucosaminyl-N-acetylmuramoyl-L-Ala-D-glutamyl-6-carboxy-L-lysine <=> N-Acetyl-D-glucosaminyl-N-acetylmuramoyl-L-Ala-D-glutamyl-6-carboxy-L-lysyl-D-alanine + H2O | intracellular | 3.4.17.13 | MetaCyc_GI0P_2512_MONOMER | -
MNXR61525_i | undecaprenyldiphosphonato-N-acetyl-(N-acetylglucosaminyl)muramoyl-L-alanyl-gamma-D-glutamyl-L-lysyl-D-alanyl-D-alanine + peptidoglycan <=> peptidoglycan + Undecaprenyl diphosphate | intracellular | 2.4.1.129 | MetaCyc_GI0P_751_MONOMER or MetaCyc_GI0P_814_MONOMER or MetaCyc_GI0P_1309_MONOMER or MetaCyc_GI0P_4004_MONOMER | -
MNXR61699_i | H2O + peptidoglycan <=> N-acetyl-D-glucosamine + a peptidoglycan with cleaved N-acetyl-glucosamine | intracellular | 3.2.1.17 | MetaCyc_GI0P_542_MONOMER or MetaCyc_GI0P_1307_MONOMER or MetaCyc_GI0P_1720_MONOMER or MetaCyc_GI0P_3264_MONOMER or MetaCyc_GI0P_3515_MONOMER | -
MNXR62645_i | H2O + beta-D-GlcpNAc-(1->4)-beta-D-GlcpNAc-(1->4)-beta-D-GlcpNAc <=> N-acetyl-D-glucosamine + N,N'-diacetylchitobiose | intracellular | 3.2.1.52 | MetaCyc_GI0P_1347_MONOMER or MetaCyc_GI0P_1742_MONOMER | -
MNXR62355_i | H(+) + a peptidoglycan dimer (tetrapeptide) + Undecaprenyl diphosphate <=> 2 N-acetylmuramoyl-L-alanyl-D-isoglutaminyl-N-(β-D-asparaginyl)-L-lysyl-D-alanine-diphosphoundecaprenyl-N-acetylglucosamine | intracellular | 2.4.1.129 | MetaCyc_GI0P_751_MONOMER or MetaCyc_GI0P_814_MONOMER or MetaCyc_GI0P_1309_MONOMER or MetaCyc_GI0P_4004_MONOMER | -
MNXR63920_i | H(+) + a peptidoglycan dimer (meso-diaminopimelate containing) + Undecaprenyl diphosphate <=> 2 N-acetylmuramoyl-L-alanyl-D-glutamyl-meso-2,6-diaminopimelyl-D-alanyl-D-alanine-diphosphoundecaprenyl-N-acetylglucosamine | intracellular | 2.4.1.129 | MetaCyc_GI0P_398_MONOMER or MetaCyc_GI0P_751_MONOMER or MetaCyc_GI0P_814_MONOMER or MetaCyc_GI0P_1309_MONOMER or MetaCyc_GI0P_4004_MONOMER | -
MNXR61714_i | H2O + a (1->5)-α-L-arabinan oligosaccharide <=> beta-L-arabinofuranose | intracellular | 3.2.1.55 | MetaCyc_GI0P_778_MONOMER or MetaCyc_GI0P_2104_MONOMER | -
MNXR63865_i | a C terminal 32 aminoacid peptide + a large subunit of hydrogenase 3 <=> a precursor of large subunit of hydrogenase 3 + H2O | intracellular | 3.4.23.51 | MetaCyc_GI0P_1958_MONOMER | -
MNXR24324_i | AMP + RNase II substrate with no poly-A tail <=> RNase II poly-A substrate mRNA | intracellular | 3.1.13.1 | MetaCyc_GI0P_371_MONOMER or MetaCyc_GI0P_2039_MONOMER or MetaCyc_GI0P_2387_MONOMER or MetaCyc_GI0P_3772_MONOMER | -
2-Deoxy-D-glucose 6-phosphate phosphohydrolase | H2O + 2-deoxy-D-glucose 6-phosphate <=> phosphate + 2-deoxy-D-glucose | intracellular | 3.1.3.68 | MetaCyc_GI0P_1888_MONOMER | -
MNXR9197_i | a 23S rRNA pseudouridine2457 <=> a 23S rRNA uridine2457 | intracellular | 5.4.99.20 | MetaCyc_GI0P_1769_MONOMER | -
MNXR9199_i | a pseudouridine2605 in 23S rRNA <=> a 23S rRNA uridine2605 | intracellular | 5.4.99.22 | MetaCyc_GI0P_1769_MONOMER | -
Adenosine 3',5'-bisphosphate 3'-phosphohydrolase | H2O + adenosine 3',5'-bisphosphate <=> AMP + phosphate | intracellular | 3.1.3.7 | MetaCyc_GI0P_3745_MONOMER | -
MNXR21745_i | a 23S rRNA pseudouridine955/2504/2580 <=> a 23S rRNA uridine955/2504/2580 | intracellular | 5.4.99.24 | MetaCyc_GI0P_1769_MONOMER | -
MNXR9198_i | a 23S rRNA pseudouridine2604 <=> a uridine2604 in 23S rRNA | intracellular | 5.4.99.21 | MetaCyc_GI0P_1769_MONOMER | -
MNXR21744_i | a 23S rRNA pseudouridine1911/1915/1917 <=> a 23S rRNA uridine1911/1915/1917 | intracellular | 5.4.99.23 | MetaCyc_GI0P_1769_MONOMER | -
MNXR24138_i | a DNA containing a apyrimidinic site <=> a damaged DNA pyrimidine | intracellular | 4.2.99.18 | MetaCyc_GI0P_1374_MONOMER or MetaCyc_GI0P_2059_MONOMER | -
MNXR20028_i | a 3'-terminal unsaturated sugar + a 5'-phosphopolynucleotide <=> a DNA containing abasic site | intracellular | 4.2.99.18 | MetaCyc_GI0P_1374_MONOMER or MetaCyc_GI0P_2059_MONOMER | -
MNXR26369_i | H(+) + UDP-N-acetylmuramoyl-L-alanyl-gamma-D-glutamyl-L-lysyl-D-alanyl-D-alanine(3-) + ADP + phosphate <=> ATP + D-alanyl-D-alanine + UDP-N-acetylmuramoyl-L-alanyl-D-gamma-glutamyl-L-lysine(3-) | intracellular | 6.3.2.10 | MetaCyc_GI0P_753_MONOMER | -
MNXR20666_i | H2O + a protein-L-tyrosine phosphate <=> a [protein]-L-tyrosine + phosphate | intracellular | 3.1.3.48 | MetaCyc_GI0P_2826_MONOMER or MetaCyc_GI0P_3650_MONOMER | -
MNXR19561_i | H(+) + ADP + a protein-L-tyrosine phosphate <=> ATP + a [protein]-L-tyrosine | intracellular | 2.7.10.1, 2.7.10.2 | MetaCyc_GI0P_2825_MONOMER or MetaCyc_GI0P_4233_MONOMER | -
MNXR62122_i | H(+) + L-xylulose 5-phosphate(2-) + ADP <=> L(or D)-ribulose + ATP | intracellular | 2.7.1.16 | MetaCyc_GI0P_729_MONOMER | -
MNXR5448_i | H(+) + ADP + L-ribulose 5-phosphate(2-) <=> ATP + L-ribulose | intracellular | 2.7.1.16 | - | -
MNXR5440_i | L-ribulose <=> L-arabinopyranose | intracellular | 5.3.1.4 | MetaCyc_GI0P_728_MONOMER | -
MNXR4586_i | H(+) + D-ribulose 5-phosphate(2-) + ADP <=> ATP + D-ribulose | intracellular | 2.7.1.16, 2.7.1.47 | - | -
MNXR63918_i | H2O + 3-trans,5-cis-tetradecadienoyl-CoA <=> H(+) + CoA + 3-trans,5-cis-tetradecadienoate | intracellular | 3.1.2.- | MetaCyc_GI0P_1391_MONOMER | -
MNXR24355_i | ferric (2,3-dihydroxybenzoylserine)3 <=> ferric enterobactin + H2O | intracellular | - | MetaCyc_GI0P_1274_MONOMER | -
MNXR1900_i | 3 H2O + enterobactin <=> 3 H(+) + 3 N-(2,3-dihydroxybenzoyl)-L-serinate | intracellular | - | MetaCyc_GI0P_1274_MONOMER | -
MNXR24134_i | selenophosphate + tRNA containing 5-methylaminomethyl-2-thiouridylate <=> tRNA containing 5-methylaminomethyl-2-selenouridine + unknown | intracellular | - | MetaCyc_GI0P_1143_MONOMER | -
MNXR1047_i | 2 H2O + acetaldehyde <=> hydrogen peroxide + ethanol | intracellular | 1.11.1.6 | MetaCyc_GI0P_1597_MONOMER or MetaCyc_GI0P_1883_MONOMER | -
MNXR23435_i | ethanol + phosphate <=> ethyl phosphate(2-) + H2O | intracellular | 3.1.3.1 | MetaCyc_GI0P_1388_MONOMER or MetaCyc_GI0P_2058_MONOMER or MetaCyc_GI0P_2438_MONOMER or MetaCyc_GI0P_4144_MONOMER | -
MNXR19809_i | a (1->5)-α-L-arabinan oligosaccharide <=> an L-arabinan + H2O | intracellular | 3.2.1.99 | - | -
MNXR61653_i | H2O + a tRNA precursor <=> mature tRNA + a single-stranded oligoribonucleotide | intracellular | 3.1.26.11 | MetaCyc_GI0P_2969_MONOMER | -
MNXR61477_i | H2O + an (S)-2-haloacid <=> (R)-2-hydroxyacid + halide | intracellular | 3.8.1.10, 3.8.1.2 | MetaCyc_GI0P_622_MONOMER | -
MNXR37688_i | ADP + phosphate + 4-(2'-carboxyphenyl)-4-oxobutyryl-CoA <=> CoA + 2-succinatobenzoate + ATP | intracellular | 6.2.1.26 | MetaCyc_GI0P_2961_MONOMER | -
MNXR62226_i | glycolaldehyde + 2-amino-6-(hydroxymethyl)-7,8-dihydropteridin-4-ol <=> 7,8-dihydromonapterin | intracellular | 4.1.2.25 | MetaCyc_GI0P_3617_MONOMER | -
MNXR24190_i | a 3' half-tRNA molecule with a hydroxyl on its 5' end <=> a ligated tRNA | intracellular | 6.5.1.- | MetaCyc_GI0P_812_MONOMER | -
MNXR61838_i | ATP + double-stranded DNA <=> a negatively supercoiled DNA + ADP + phosphate | intracellular | 5.99.1.3 | MetaCyc_GI0P_42_MONOMER or MetaCyc_GI0P_2945_MONOMER or MetaCyc_GI0P_3585_MONOMER or MetaCyc_GI0P_3598_MONOMER | -
MNXR20040_i | a negatively supercoiled DNA <=> a relaxed DNA | intracellular | 5.99.1.2 | MetaCyc_GI0P_1867_MONOMER or MetaCyc_GI0P_2406_MONOMER | -
MNXR20621_i | 2 H2O + 2 a phenoxyl radical of a phenolic donor <=> a phenolic donor + hydrogen peroxide | intracellular | 1.11.1.7 | MetaCyc_GI0P_3588_MONOMER | -
MNXR20038_i | a protein with correct disulfide bonds <=> a protein with incorrect disulfide bonds | intracellular | 5.3.4.1 | MetaCyc_GI0P_4375_MONOMER or MetaCyc_GI0P_3531_MONOMER or MetaCyc_GI0P_4296_MONOMER | -
MNXR20792_i | (S)-4,5-dihydroxypentane-2,3-dione <=> (2S,4S)-2-methyl-2,4-dihydroxydihydrofuran-3-one | intracellular | - | - | -
MNXR20794_i | H2O + (2S,4S)-2-methyl-2,4-dihydroxydihydrofuran-3-one <=> (2S,4S)-2-methyl-2,3,3,4-tetrahydroxytetrahydrofuran | intracellular | - | - | -
MNXR2850_i | D-galacturonate <=> D-tagaturonate | intracellular | 5.3.1.12 | MetaCyc_GI0P_492_MONOMER | -
MNXR20567_i | H(+) + N-acetyl-D-glucosamine 6-phosphate + ADP <=> N-acetyl-beta-D-glucosamine + ATP | intracellular | 2.7.1.59 | MetaCyc_GI0P_1013_MONOMER or MetaCyc_GI0P_1754_MONOMER | -
R07408 | 1-pyrroline + H2O <=> 4-ammoniobutanal | intracellular | 1.4.3.10, 1.5.99.6, 2.6.1.82 | - | -
MNXR61645_i | double-stranded DNA <=> a 5' phosphodinucleotide + a 5'-phosphooligonucleotide | intracellular | 3.1.21.1 | MetaCyc_GI0P_282_MONOMER or MetaCyc_GI0P_3570_MONOMER | -
MNXR63859_i | double-stranded DNA <=> a 5'-phosphooligonucleotide | intracellular | 3.1.11.5 | MetaCyc_GI0P_3457_MONOMER or MetaCyc_GI0P_3458_MONOMER or MetaCyc_GI0P_3460_MONOMER | -
MNXR62415_i | H2O + an N-acetyl-D-galactosalaminyl-[glycoprotein] <=> Polysaccharide + N-acetyl-beta-D-galactosamine | intracellular | 3.2.1.52 | MetaCyc_GI0P_1347_MONOMER or MetaCyc_GI0P_1742_MONOMER | -
MNXR19648_i | an AP(apurinic or apyrimidinic) site created by glycosylic bond cleavage <=> AP site removed from DNA | intracellular | 3.1.21.2 | MetaCyc_GI0P_2897_MONOMER | -
MNXR61712_i | an N-acetyl-β-D-hexosaminide + H2O <=> an N-acetyl-β-D-hexosamine + A | intracellular | 3.2.1.52 | MetaCyc_GI0P_1347_MONOMER or MetaCyc_GI0P_1742_MONOMER | -
MNXR61702_i | A + alpha-D-mannose <=> H2O + alpha-D-mannoside | intracellular | 3.2.1.24 | MetaCyc_GI0P_1386_MONOMER | -
chloride:hydrogen-peroxide oxidoreductase | 2 H2O + chloride salt <=> H(+) + hydrogen peroxide + A + Cl(-) | intracellular | 1.11.1.10, 1.11.1.- | MetaCyc_GI0P_4361_MONOMER | -
MNXR22398_i | 2,3-diketogulonate <=> 2-carboxy-L-xylonolactone | intracellular | - | - | -
MNXR22399_i | H2O + 2-carboxy-L-xylonolactone <=> H(+) + 2-carboxy-L-threo-pentonate | intracellular | - | - | -
MNXR22400_i | cyclic- 3,4-O-oxalyl-L-threonate <=> cyclic-2,3-O-oxalyl-L-threonate | intracellular | - | - | -
MNXR20571_i | an N-acyl-D-mannosamine <=> an N-acyl-D-glucosamine | intracellular | 5.1.3.8 | MetaCyc_GI0P_4277_MONOMER | -
cis-stilbene-oxide hydrolase | H2O + cis-stilbene oxide <=> (R,R)-hydrobenzoin | intracellular | 3.3.2.9 | MetaCyc_GI0P_4272_MONOMER | -
MNXR55552_i | H(+) + guanosine 3',5'-bis(diphosphate) + AMP <=> ATP + GDP(2-) | intracellular | 2.7.6.5 | MetaCyc_GI0P_3430_MONOMER or MetaCyc_GI0P_4256_MONOMER | -
MNXR63988_i | H2O + dGDP + an oxidized NrdH glutaredoxin-like protein <=> GDP(2-) + a reduced NrdH glutaredoxin-like protein | intracellular | 1.17.4.- | - | -
MNXR62119_i | CDP + an oxidized NrdH glutaredoxin-like protein <=> H2O + dCDP + a reduced NrdH glutaredoxin-like protein | intracellular | 1.17.4.- | - | -
MNXR63986_i | UDP + a reduced NrdH glutaredoxin-like protein <=> H2O + dUDP + an oxidized NrdH glutaredoxin-like protein | intracellular | 1.17.4.- | - | -
MNXR63987_i | H2O + dADP + an oxidized NrdH glutaredoxin-like protein <=> ADP + a reduced NrdH glutaredoxin-like protein | intracellular | 1.17.4.- | - | -
MNXR61951_i | H(+) + dTDP + alpha-D-FucNAc4-(1->4)-beta-D-ManNAcA-(1->4)-D-GlcNAc-undecaprenyl diphosphate <=> beta-D-ManNAcA-(1->4)-alpha-D-GlcNAc-1-diphospho-ditrans,octacis-undecaprenol + dTDP-4-acetamido-4,6-dideoxy-D-galactose | intracellular | 2.4.1.- | MetaCyc_GI0P_237_MONOMER | -
MNXR24139_i | an AP(apurinic or apyrimidinic) site created by glycosylic bond cleavage <=> a damaged DNA (purine or pyrimidine) | intracellular | 3.2.2.23 | MetaCyc_GI0P_4241_MONOMER | -
MNXR24256_i | beta-L-rhamnopyranose <=> alpha-L-rhamnopyranose | intracellular | 5.1.3.-, 5.1.3.n3 | MetaCyc_GI0P_153_MONOMER | -
MNXR32942_i | aldehydo-D-xylose <=> D-xylulose | intracellular | 5.3.1.5 | MetaCyc_GI0P_4173_MONOMER | -
MNXR5372_i | H(+) + D-xylulose 5-phosphate(2-) + ADP <=> ATP + D-xylulose | intracellular | 2.7.1.17 | MetaCyc_GI0P_4172_MONOMER | -
MNXR24216_i | 3-methyladenine + a DNA containing a purinic site <=> a DNA with alkylated adenine + H2O | intracellular | 3.2.2.20 | MetaCyc_GI0P_4152_MONOMER | -
MNXR36979_i | N-acyl-D-glucosamine 6-phosphate <=> an N-acyl-D-mannosamine 6-phosphate | intracellular | 5.1.3.9 | MetaCyc_GI0P_3421_MONOMER | -
MNXR63919_i | 3-trans,5-cis-tetradecadienoyl-CoA <=> 2-trans,5-cis-tetradecadienoyl-CoA | intracellular | - | - | -
MNXR24269_i | H2O + 2-trans,5-cis-tetradecadienoyl-CoA <=> 3-hydroxy-5-cis-tetradecenoyl-CoA | intracellular | - | - | -
MNXR48354_i | a tRNA pseudouridine38-40 <=> a tRNA uridine38-40 | intracellular | 5.4.99.12 | MetaCyc_GI0P_3434_MONOMER or MetaCyc_GI0P_3406_MONOMER | -
RXN-14026 | CMP + H2O <=> cytidine + phosphate | intracellular | - | - | -
RXN-13908 | 10-formyltetrahydrofolate-4a-carbinolamine: C20H21N7O8 <=> q-10-formyldihydrofolate: C20H19N7O7 + H2O | intracellular | - | MetaCyc_GI0P_1435_MONOMER | -
MNXR24434_i | trehalose-trans-methoxy-mono-mycolate + phosphate <=> 6-O-trans-methoxy-mycolyl-trehalose-6-phosphate + H2O | intracellular | 3.1.3.12 | MetaCyc_GI0P_2652_MONOMER | -
MNXR24433_i | trehalose-cis-methoxy-mono-mycolate + phosphate <=> 6-O-cis-methoxy-mycolyl-trehalose-6-phosphate + H2O | intracellular | 3.1.3.12 | MetaCyc_GI0P_2652_MONOMER | -
MNXR24436_i | trehalose-trans-keto-mono-mycolate + phosphate <=> 6-O-trans-keto-mycolyl-trehalose-6-phosphate + H2O | intracellular | 3.1.3.12 | MetaCyc_GI0P_2652_MONOMER | -
MNXR24432_i | alpha,alpha'-trehalose 6-mycolate + phosphate <=> 6-O-mycolyl-trehalose-6-phosphate + H2O | intracellular | 3.1.3.12 | MetaCyc_GI0P_2652_MONOMER | -
MNXR24435_i | trehalose-cis-keto-mono-mycolate + phosphate <=> 6-O-cis-keto-mycolyl-trehalose-6-phosphate + H2O | intracellular | 3.1.3.12 | MetaCyc_GI0P_2652_MONOMER | -
MNXR19655_i | DNA combined with exogenous DNA to form a recombinational junction <=> resolution of recombinational junction formation of two intact strands | intracellular | 3.1.22.4 | MetaCyc_GI0P_1198_MONOMER or MetaCyc_GI0P_1784_MONOMER or MetaCyc_GI0P_2603_MONOMER or MetaCyc_GI0P_2605_MONOMER | -
MNXR62124_i | (S)-4,5-dihydroxypentane-2,3-dione <=> (2R,4S)-2-methyl-2,4-dihydroxydihydrofuran-3-one | intracellular | - | - | -
MNXR62125_i | H2O + (2R,4S)-2-methyl-2,4-dihydroxydihydrofuran-3-one <=> (2R,4S)-2-methyltetrahydrofuran-2,3,3,4-tetrol | intracellular | - | - | -
MNXR61929_i | cyclobutadipyrimidine <=> DNA-Adjacent-Pyrimidines | intracellular | 4.1.99.3 | MetaCyc_GI0P_1365_MONOMER | -
MNXR62606_i | H2O + Asn-tRNA(Asn) <=> 2 H(+) + L-asparagine zwitterion + tRNA(Asn) | intracellular | 3.1.1.29 | MetaCyc_GI0P_2483_MONOMER or MetaCyc_GI0P_2491_MONOMER | -
MNXR61873_i | H2O + N-substituted aminoacyl-tRNA <=> an N-substituted amino acid + polynucleotide | intracellular | 3.1.1.29 | MetaCyc_GI0P_2483_MONOMER or MetaCyc_GI0P_2491_MONOMER | -
MNXR63853_i | polynucleotide <=> tRNA containing 5,6-dihydrouridine | intracellular | - | MetaCyc_GI0P_353_MONOMER or MetaCyc_GI0P_2879_MONOMER or MetaCyc_GI0P_3862_MONOMER | -
L-Leucyl-tRNA:protein leucyltransferase | Leu-tRNA(Leu) + protein polypeptide chain <=> L-leucyl-protein + polynucleotide | intracellular | 2.3.2.6 | MetaCyc_GI0P_1549_MONOMER | -
D-ribose pyranase | beta-D-ribopyranose <=> beta-D-ribose | intracellular | 5.-.-.-, 5.4.99.-, 5.5.1.n1 | MetaCyc_GI0P_4313_MONOMER | -
MNXR9339_i | H2O + adenosylcobalamin 5'-phosphate <=> adenosylcobalamin + phosphate | intracellular | 3.1.3.73 | MetaCyc_GI0P_1312_MONOMER | -
BIOMASS_REACTION | glycine + L-tyrosine zwitterion + L-aspartate(1-) + L-lysinium(1+) + L-threonine zwitterion + L-isoleucine zwitterion + L-leucine zwitterion + L-valine zwitterion + L-argininium(1+) + L-asparagine zwitterion + glutamate(1-) + L-glutamine zwitterion + L-proline + L-histidine zwitterion + L-alanine zwitterion + L-serine + L-cysteine zwitterion + L-methionine zwitterion + L-phenylalanine + L-tryptophan zwitterion + AMP + GMP(3-) + CMP + UMP(2-) + dAMP + dGMP(2-) + dCMP(2-) + dTMP + glycogen + ATP => ADP + phosphate + biomass | biomass | - | - | -
ATP:protein phosphotransferase | ATP + protein polypeptide chain <=> a phosphoprotein + ADP | intracellular | 2.7.1.13, 2.7.11.1, 2.7.11.10, 2.7.11.11, 2.7.11.12, 2.7.11.13, 2.7.11.17, 2.7.11.21, 2.7.11.22, 2.7.11.24, 2.7.11.25, 2.7.11.30, 2.7.11.8, 2.7.11.9, 2.7.12.1, 2.7.12.2 | MetaCyc_GI0P_1856_MONOMER or MetaCyc_GI0P_3182_MONOMER | -
Phosphoprotein phosphohydrolase | H2O + a phosphoprotein <=> protein polypeptide chain + phosphate | intracellular | 3.1.3.16 | MetaCyc_GI0P_2581_MONOMER | -
MNXR20759_i | H(+) + 5-(methylsulfanyl)-2,3-dioxopentyl phosphate(2-) <=> 5-(methylsulfanyl)-2,3-dioxopentyl phosphate(2-) | intracellular | 5.3.2.5 | MetaCyc_GI0P_1278_MONOMER | -
MNXR20341_i | H2O + long chain polyphosphate <=> long chain polyphosphate + phosphate | intracellular | 3.6.1.11 | MetaCyc_GI0P_224_MONOMER or MetaCyc_GI0P_3161_MONOMER | -
MNXR20651_i | ATP + long chain polyphosphate <=> long chain polyphosphate + ADP | intracellular | 2.7.4.1 | MetaCyc_GI0P_3160_MONOMER | -
MNXR19827_i | polypeptide <=> 2 polypeptide | intracellular | 3.4.11.-, 3.4.11.2, 3.4.21.- | MetaCyc_GI0P_2282_MONOMER or MetaCyc_GI0P_1598_MONOMER | -
MNXR63593_i | hydrogen peroxide + 2 Betanidin <=> betanidin quinone + 2 H2O + Betanidin | intracellular | 1.11.1.7 | MetaCyc_GI0P_3588_MONOMER | -
MNXR63848_i | H2O + beta-D-fructofuranoside <=> beta-D-fructofuranose + beta-D-fructofuranoside | intracellular | 3.2.1.26 | MetaCyc_GI0P_476_MONOMER | -